L-leucine biosynthesis in Lysinibacillus halotolerans

Class: Amino-acid biosynthesis. Proteins placed by automatic annotation (unreviewed entries).

Sub-pathway: L-leucine from 3-methyl-2-oxobutanoate
Step 1 of 4: 2-isopropylmalate synthase (EC 2.3.3.13). Genes: leuA (EC501_02110, A0A3M8HGB1)
  3-methyl-2-oxobutanoate + acetyl-CoA + H2O = (2S)-2-isopropylmalate + CoA + H(+) [RHEA:21524]
Step 2 of 4: 3-isopropylmalate dehydratase (EC 4.2.1.33). Genes: leuD (EC501_02125, A0A3M8HG78), leuC (EC501_02120, A0A3M8HGE4)
  (2R,3S)-3-isopropylmalate = (2S)-2-isopropylmalate [RHEA:32287]
Step 3 of 4: 3-isopropylmalate dehydrogenase (EC 1.1.1.85). Genes: leuB (EC501_02115, A0A3M8HG26)
  (2R,3S)-3-isopropylmalate + NAD(+) = 4-methyl-2-oxopentanoate + CO2 + NADH [RHEA:32271]
Step 4 of 4: branched-chain-amino-acid transaminase (EC 2.6.1.42). Genes: EC501_12500 (A0A3M8H6H7)
  L-leucine + 2-oxoglutarate = 4-methyl-2-oxopentanoate + L-glutamate [RHEA:18321]
  L-valine + 2-oxoglutarate = 3-methyl-2-oxobutanoate + L-glutamate [RHEA:24813]
  L-isoleucine + 2-oxoglutarate = (S)-3-methyl-2-oxopentanoate + L-glutamate [RHEA:24801]
